A KEGG organism pathway
Organism: Lipotes vexillifer (Yangtze River dolphin) (Eukaryotes > Animals > Mammals > Artiodactyla)
The steps and any description are KEGG's general ones. This genome's genes are matched to them by orthology.

## Reaction sequence 1
1. [Protein]-L-serine => (Xyl)1 (Ser)1. UDP-D-xylose + [Protein]-L-serine <=> UDP + G00154 (R05925, EC 2.4.2.26). Catalysed by protein xylosyltransferase: XYLT2 (103071417), XYLT1 (103077954).
2. (Xyl)1 (Ser)1 => (Gal)1 (Xyl)1 (Ser)1. UDP-D-galactose + G00154 <=> UDP + G00155 (R05926, EC 2.4.1.133). Catalysed by xylosylprotein 4-beta-galactosyltransferase: B4GALT7 (103085357).
3. (Gal)1 (Xyl)1 (Ser)1 => (Gal)2 (Xyl)1 (Ser)1. UDP-D-galactose + G00155 <=> UDP + G00156 (R05927, EC 2.4.1.134). Catalysed by galactosylxylosylprotein 3-beta-galactosyltransferase: B3GALT6 (103085660).
4. (Gal)2 (Xyl)1 (Ser)1 => (Gal)2 (GlcA)1 (Xyl)1 (Ser)1. UDP-D-glucuronate + G00156 <=> UDP + G00157 (R05928, EC 2.4.1.135). Catalysed by galactosylgalactosylxylosylprotein 3-beta-glucuronosyltransferase 3: B3GAT3 (103078862).

## Reaction sequence 2
1. (Gal)2 (GlcA)1 (Xyl)1 (Ser)1 => (Gal)2 (GlcA)1 (GlcNAc)1 (Xyl)1 (Ser)1. UDP-N-acetyl-D-glucosamine + G00157 <=> UDP + G00162 (R05930, EC 2.4.1.223). Catalysed by alpha-1,4-N-acetylglucosaminyltransferase EXTL2: EXTL2 (103089228); alpha-1,4-N-acetylglucosaminyltransferase EXTL3: EXTL3 (103078702).
2. (Gal)2 (GlcA)1 (GlcNAc)1 (Xyl)1 (Ser)1 => (Gal)2 (GlcA)2 (GlcNAc)1 (Xyl)1 (Ser)1. UDP-D-glucuronate + G00162 <=> UDP + G00163 (R05935, EC 2.4.1.225). Catalysed by glucuronyl/N-acetylglucosaminyl transferase EXT1: EXT1 (103078738); glucuronyl/N-acetylglucosaminyl transferase EXT2: EXT2 (103091009).
3. (Gal)2 (GlcA)2 (GlcNAc)1 (Xyl)1 (Ser)1 => (Gal)2 (GlcA)2 (GlcNAc)2 (Xyl)1 (Ser)1. UDP-N-acetyl-D-glucosamine + G00163 <=> UDP + G00164 (R05936, EC 2.4.1.224). Catalysed by alpha-1,4-N-acetylglucosaminyltransferase EXTL1: EXTL1 (103068452); alpha-1,4-N-acetylglucosaminyltransferase EXTL3: EXTL3.

## Further reactions
- G00164 + UDP-D-glucuronate <=> G00165 + UDP (R10138, EC 2.4.1.225). Catalysed by glucuronyl/N-acetylglucosaminyl transferase EXT1: EXT1; glucuronyl/N-acetylglucosaminyl transferase EXT2: EXT2.
- G00165 + UDP-N-acetyl-D-glucosamine <=> G13062 + UDP (R10139, EC 2.4.1.224). Catalysed by glucuronyl/N-acetylglucosaminyl transferase EXT1: EXT1; glucuronyl/N-acetylglucosaminyl transferase EXT2: EXT2.

## Other genes on the map
- HS3ST1 (103089700): heparan sulfate glucosamine 3-O-sulfotransferase 1-like [K01024; EC 2.8.2.23]
- GLCE (103080354): D-glucuronyl C5-epimerase [K01793; EC 5.1.3.17]
- HS2ST1 (103091586): heparan sulfate 2-O-sulfotransferase HS2ST1 [K02513; EC 2.8.2.-]
- HS6ST1 (103080048): heparan sulfate 6-O-sulfotransferase HS6ST1 [K02514; EC 2.8.2.-]
- NDST1 (103079911): bifunctional heparan sulfate N-deacetylase/N-sulfotransferase 1 isoform X1 [K02576; EC 3.5.1.-, 2.8.2.8]
- NDST2 (103069336): bifunctional heparan sulfate N-deacetylase/N-sulfotransferase 2 [K02577; EC 3.5.1.-, 2.8.2.8]
- NDST3 (103078588): bifunctional heparan sulfate N-deacetylase/N-sulfotransferase 3 [K02578; EC 3.5.1.-, 2.8.2.8]
- NDST4 (103087464): bifunctional heparan sulfate N-deacetylase/N-sulfotransferase 4-like [K02579; EC 3.5.1.-, 2.8.2.8]
- HS3ST2 (103086879): heparan sulfate glucosamine 3-O-sulfotransferase 2 [K07808; EC 2.8.2.29]
- HS3ST3A1 (103071775): heparan sulfate glucosamine 3-O-sulfotransferase 3A1-like [K07809; EC 2.8.2.30]
- HS3ST3B1 (103072323): heparan sulfate glucosamine 3-O-sulfotransferase 3B1 [K07809; EC 2.8.2.30]
- 103080038: heparan sulfate glucosamine 3-O-sulfotransferase 3A1-like [K07809; EC 2.8.2.30]
- HS6ST2 (103081702): heparan sulfate 6-O-sulfotransferase HS6ST2 [K08102; EC 2.8.2.-]
- HS3ST5 (103068414): heparan sulfate glucosamine 3-O-sulfotransferase 5-like [K08104; EC 2.8.2.23]

Name of this pathway: Glycosaminoglycan biosynthesis - heparan sulfate / heparin - Lipotes vexillifer (Yangtze River dolphin)
KEGG pathway lve00534
Class: Metabolism > Glycan biosynthesis and metabolism

Heparan sulfate (HS) and heparin (Hep) are glycosaminoglycans with repeating disaccharide units that consist of alternating residues of alpha-D-glucosamine (GlcN) and uronic acid, the latter being either beta-D-glucuronic acid (GlcA) or alpha-L-iduronic acid (IdoA). In these sugar residues, sulfation modification may be performed at various positions. Structural studies show that Hep possesses a higher degree of sulfation than HS. The biosynthesis of HS/Hep occurs with the addition of the first GlcNAc residue by EXTL3 glycosyltransferase after completion of tetrasaccharide linkage region attached to serine residue of a core protein. The chain polymeraization is then catalyzed by EXT1 and EXT2 transferases. As the chain polymerizes, HS/Hep undergoes a series of modification reactions including N-deacetylation, N-sulfation, epimerization, and subsequently O-sulfation. As final products of biosynthesis, HS is present in the form of hepran sulfate proteoglycan (HSPG) whereas Hep exists as a sugar chain without a core protein. The proteoglycan families with HS, as well as CS (chondroitin sulfate), DS (dermatan sulfate), and KS (keratan sulfate), are composed of two main types depending on the subcellular locations: cell membrane and extracellular matrix. HS/Hep has been shown to bind to a variety of molecules, such as growth factors, chemokines, morphogens, and extracellular matrix components.

## Modules complete in this genome
- Glycosaminoglycan biosynthesis, linkage tetrasaccharide (M00057)
- Glycosaminoglycan biosynthesis, heparan sulfate backbone (M00059)
